EMBL GEMs Salinivirga cyanobacteriivorans L21 Spi D4: Fatty Acid Degradation
Organism: Salinivirga cyanobacteriivorans L21 Spi D4
3 reactions and 4 genes.
The model file names no subsystems; reactions are grouped by the subsystem or pathway that their identifiers have in BiGG, VMH, KEGG or MetaCyc, so a group may be only a fragment of its pathway.

1. Acyl-CoA dehydrogenase (butanoyl-CoA) (ACOAD1), EC 1.3.99.2
   Crotonoyl-CoA + H+ + Nicotinamide adenine dinucleotide - reduced → Butanoyl-CoA + Nicotinamide adenine dinucleotide  (cytosol)
   Genes: WP_057953625.1 or WP_057953868.1 or WP_057954836.1

2. Acyl-CoA dehydrogenase (hexanoyl-CoA) (ACOAD2), EC 1.3.1.44
   H+ + Trans-Hex-2-enoyl-CoA + Nicotinamide adenine dinucleotide - reduced → Hexanoyl-CoA (n-C6:0CoA) + Nicotinamide adenine dinucleotide  (cytosol)
   Genes: WP_057953625.1 or WP_057953868.1

3. Fatty acid  CoA ligase  tetradecanoate (FACOAL140)
   ATP + Coenzyme A + Tetradecanoate (n-C14:0) → AMP + Diphosphate + Tetradecanoyl-CoA (n-C14:0CoA)  (cytosol)
   Genes: WP_057954925.1